Organism: Sulfuriferula multivorans. Proteins placed by automatic annotation (unreviewed entries).

Sub-pathway: IMP from 5-formamido-1-(5-phospho-D-ribosyl)imidazole-4-carboxamide
Step 1 of 1: IMP cyclohydrolase (EC 3.5.4.10); phosphoribosylaminoimidazolecarboxamide formyltransferase (EC 2.1.2.3). Genes: purH (SFMTTN_0022, A0A401J9C6)
  IMP + H2O = 5-formamido-1-(5-phospho-D-ribosyl)imidazole-4-carboxamide [RHEA:18445]
  (6R)-10-formyltetrahydrofolate + 5-amino-1-(5-phospho-beta-D-ribosyl)imidazole-4-carboxamide = 5-formamido-1-(5-phospho-D-ribosyl)imidazole-4-carboxamide + (6S)-5,6,7,8-tetrahydrofolate [RHEA:22192]

Sub-pathway: N(1)-(5-phospho-D-ribosyl)glycinamide from 5-phospho-alpha-D-ribose 1-diphosphate
Step 1 of 2: amidophosphoribosyltransferase (EC 2.4.2.14). Genes: purF (SFMTTN_2610, A0A401JGM9)
  5-phospho-beta-D-ribosylamine + L-glutamate + diphosphate = 5-phospho-alpha-D-ribose 1-diphosphate + L-glutamine + H2O [RHEA:14905]
Step 2 of 2: phosphoribosylamine--glycine ligase (EC 6.3.4.13). Genes: purD (SFMTTN_0023, A0A401J980)
  5-phospho-beta-D-ribosylamine + glycine + ATP = N(1)-(5-phospho-beta-D-ribosyl)glycinamide + ADP + phosphate + H(+) [RHEA:17453]

Sub-pathway: N(2)-formyl-N(1)-(5-phospho-D-ribosyl)glycinamide from N(1)-(5-phospho-D-ribosyl)glycinamide (10-formyl THF route)
Step 1 of 1: phosphoribosylglycinamide formyltransferase 1 (EC 2.1.2.2). Genes: purN (SFMTTN_3449, A0A401JZ07)
  N(1)-(5-phospho-beta-D-ribosyl)glycinamide + (6R)-10-formyltetrahydrofolate = N(2)-formyl-N(1)-(5-phospho-beta-D-ribosyl)glycinamide + (6S)-5,6,7,8-tetrahydrofolate + H(+) [RHEA:15053]

Sub-pathway: N(2)-formyl-N(1)-(5-phospho-D-ribosyl)glycinamide from N(1)-(5-phospho-D-ribosyl)glycinamide (formate route)
Step 1 of 1: phosphoribosylglycinamide formyltransferase 2 (EC 6.3.1.21). Genes: purT (SFMTTN_2447, A0A401JG65)
  N(1)-(5-phospho-beta-D-ribosyl)glycinamide + formate + ATP = N(2)-formyl-N(1)-(5-phospho-beta-D-ribosyl)glycinamide + ADP + phosphate + H(+) [RHEA:24829]

Sub-pathway: 5-amino-1-(5-phospho-D-ribosyl)imidazole from N(2)-formyl-N(1)-(5-phospho-D-ribosyl)glycinamide
Step 1 of 2: phosphoribosylformylglycinamidine synthase (EC 6.3.5.3). Genes: purL (SFMTTN_0527, A0A401JB04)
  N(2)-formyl-N(1)-(5-phospho-beta-D-ribosyl)glycinamide + L-glutamine + ATP + H2O = 2-formamido-N(1)-(5-O-phospho-beta-D-ribosyl)acetamidine + L-glutamate + ADP + phosphate + H(+) [RHEA:17129]
Step 2 of 2: phosphoribosylformylglycinamidine cyclo-ligase (EC 6.3.3.1). Genes: purM (SFMTTN_3302, A0A401JHL7)
  2-formamido-N(1)-(5-O-phospho-beta-D-ribosyl)acetamidine + ATP = 5-amino-1-(5-phospho-beta-D-ribosyl)imidazole + ADP + phosphate + H(+) [RHEA:23032]

Sub-pathway: 5-amino-1-(5-phospho-D-ribosyl)imidazole-4-carboxylate from 5-amino-1-(5-phospho-D-ribosyl)imidazole (N5-CAIR route)
Step 1 of 2: 5-(carboxyamino)imidazole ribonucleotide synthase (EC 6.3.4.18). Genes: purK (SFMTTN_3446, A0A401K043)
  5-amino-1-(5-phospho-beta-D-ribosyl)imidazole + hydrogencarbonate + ATP = 5-carboxyamino-1-(5-phospho-D-ribosyl)imidazole + ADP + phosphate + 2 H(+) [RHEA:19317]
Step 2 of 2: 5-(carboxyamino)imidazole ribonucleotide mutase (EC 5.4.99.18). Genes: purE (SFMTTN_3445, A0A401K095)
  5-carboxyamino-1-(5-phospho-D-ribosyl)imidazole + H(+) = 5-amino-1-(5-phospho-D-ribosyl)imidazole-4-carboxylate [RHEA:13193]

Sub-pathway: 5-amino-1-(5-phospho-D-ribosyl)imidazole-4-carboxamide from 5-amino-1-(5-phospho-D-ribosyl)imidazole-4-carboxylate
Step 1 of 2: phosphoribosylaminoimidazolesuccinocarboxamide synthase (EC 6.3.2.6). Genes: purC (SFMTTN_3304, A0A401JHM0)
  5-amino-1-(5-phospho-D-ribosyl)imidazole-4-carboxylate + L-aspartate + ATP = (2S)-2-[5-amino-1-(5-phospho-beta-D-ribosyl)imidazole-4-carboxamido]succinate + ADP + phosphate + 2 H(+) [RHEA:22628]
Step 2 of 2: adenylosuccinate lyase (EC 4.3.2.2). Genes: SFMTTN_3250 (A0A401JHD0)
  N(6)-(1,2-dicarboxyethyl)-AMP = fumarate + AMP [RHEA:16853]
  (2S)-2-[5-amino-1-(5-phospho-beta-D-ribosyl)imidazole-4-carboxamido]succinate = 5-amino-1-(5-phospho-beta-D-ribosyl)imidazole-4-carboxamide + fumarate [RHEA:23920]

Sub-pathway: formate from 10-formyl-5,6,7,8-tetrahydrofolate
Step 1 of 1: formyltetrahydrofolate deformylase (EC 3.5.1.10). Genes: purU (SFMTTN_1735, A0A401JE79)
  (6R)-10-formyltetrahydrofolate + H2O = (6S)-5,6,7,8-tetrahydrofolate + formate + H(+) [RHEA:19833]

Pathway: IMP biosynthesis via de novo pathway (purine metabolism) in Sulfuriferula multivorans.
